Polypeptide chain elongation in Streptococcus bovimastitidis

Class: Protein biosynthesis. Proteins placed by automatic annotation (unreviewed entries).

Other members. Genes: efp (A9Q68_06480, A0A1L8MLL6)
